MapMan bin: Protein biosynthesis > organelle machinery > plastidial ribosome > large ribosomal subunit proteome
Species: Citrus clementina
Database: MapMan bin assignment (PLAZA 5.0)
Identifier: 17.7.2.1
Parent bin: Protein biosynthesis > organelle machinery > plastidial ribosome
Child terms with annotated genes: Protein biosynthesis > organelle machinery > plastidial ribosome > large ribosomal subunit proteome > component psRPL1 (1); Protein biosynthesis > organelle machinery > plastidial ribosome > large ribosomal subunit proteome > component psRPL12 (1); Protein biosynthesis > organelle machinery > plastidial ribosome > large ribosomal subunit proteome > component psRPL13 (1); Protein biosynthesis > organelle machinery > plastidial ribosome > large ribosomal subunit proteome > component psRPL15 (1); Protein biosynthesis > organelle machinery > plastidial ribosome > large ribosomal subunit proteome > component psRPL17 (1); Protein biosynthesis > organelle machinery > plastidial ribosome > large ribosomal subunit proteome > component psRPL18 (1); Protein biosynthesis > organelle machinery > plastidial ribosome > large ribosomal subunit proteome > component psRPL19 (1); Protein biosynthesis > organelle machinery > plastidial ribosome > large ribosomal subunit proteome > component psRPL21 (1); Protein biosynthesis > organelle machinery > plastidial ribosome > large ribosomal subunit proteome > component psRPL22 (1); Protein biosynthesis > organelle machinery > plastidial ribosome > large ribosomal subunit proteome > component psRPL24 (1); Protein biosynthesis > organelle machinery > plastidial ribosome > large ribosomal subunit proteome > component psRPL27 (1); Protein biosynthesis > organelle machinery > plastidial ribosome > large ribosomal subunit proteome > component psRPL28 (1); Protein biosynthesis > organelle machinery > plastidial ribosome > large ribosomal subunit proteome > component psRPL29 (1); Protein biosynthesis > organelle machinery > plastidial ribosome > large ribosomal subunit proteome > component psRPL31 (1); Protein biosynthesis > organelle machinery > plastidial ribosome > large ribosomal subunit proteome > component psRPL33 (1); Protein biosynthesis > organelle machinery > plastidial ribosome > large ribosomal subunit proteome > component psRPL34 (1); Protein biosynthesis > organelle machinery > plastidial ribosome > large ribosomal subunit proteome > component psRPL3 (1); Protein biosynthesis > organelle machinery > plastidial ribosome > large ribosomal subunit proteome > component psRPL35 (1); Protein biosynthesis > organelle machinery > plastidial ribosome > large ribosomal subunit proteome > component psPSRP5 (2); Protein biosynthesis > organelle machinery > plastidial ribosome > large ribosomal subunit proteome > component psPSRP6 (1); Protein biosynthesis > organelle machinery > plastidial ribosome > large ribosomal subunit proteome > component psRPL4 (1); Protein biosynthesis > organelle machinery > plastidial ribosome > large ribosomal subunit proteome > component psRPL5 (1); Protein biosynthesis > organelle machinery > plastidial ribosome > large ribosomal subunit proteome > component psRPL6 (1); Protein biosynthesis > organelle machinery > plastidial ribosome > large ribosomal subunit proteome > component psRPL9 (1); Protein biosynthesis > organelle machinery > plastidial ribosome > large ribosomal subunit proteome > component psRPL10 or mtRPL10 (1); Protein biosynthesis > organelle machinery > plastidial ribosome > large ribosomal subunit proteome > component psRPL11 (1)

Protein biosynthesis > organelle machinery > plastidial ribosome > large ribosomal subunit proteome > component psRPL1 (1):
LOC18045685

Protein biosynthesis > organelle machinery > plastidial ribosome > large ribosomal subunit proteome > component psRPL12 (1):
LOC18051074

Protein biosynthesis > organelle machinery > plastidial ribosome > large ribosomal subunit proteome > component psRPL13 (1):
LOC18050009

Protein biosynthesis > organelle machinery > plastidial ribosome > large ribosomal subunit proteome > component psRPL15 (1):
- LOC18050922 (50S ribosomal protein L15, chloroplastic)

Protein biosynthesis > organelle machinery > plastidial ribosome > large ribosomal subunit proteome > component psRPL17 (1):
LOC18039569

Protein biosynthesis > organelle machinery > plastidial ribosome > large ribosomal subunit proteome > component psRPL18 (1):
LOC18048753

Protein biosynthesis > organelle machinery > plastidial ribosome > large ribosomal subunit proteome > component psRPL19 (1):
LOC18048713

Protein biosynthesis > organelle machinery > plastidial ribosome > large ribosomal subunit proteome > component psRPL21 (1):
- LOC18042502 (50S ribosomal protein L21, chloroplastic)

Protein biosynthesis > organelle machinery > plastidial ribosome > large ribosomal subunit proteome > component psRPL22 (1):
LOC18032256

Protein biosynthesis > organelle machinery > plastidial ribosome > large ribosomal subunit proteome > component psRPL24 (1):
LOC18054582

Protein biosynthesis > organelle machinery > plastidial ribosome > large ribosomal subunit proteome > component psRPL27 (1):
- LOC18053000 (50S ribosomal protein L27, chloroplastic)

Protein biosynthesis > organelle machinery > plastidial ribosome > large ribosomal subunit proteome > component psRPL28 (1):
- LOC18032188 (50S ribosomal protein L28, chloroplastic)

Protein biosynthesis > organelle machinery > plastidial ribosome > large ribosomal subunit proteome > component psRPL29 (1):
LOC18037350

Protein biosynthesis > organelle machinery > plastidial ribosome > large ribosomal subunit proteome > component psRPL31 (1):
- LOC18042588 (50S ribosomal protein L31, chloroplastic)

Protein biosynthesis > organelle machinery > plastidial ribosome > large ribosomal subunit proteome > component psRPL33 (1):
- Ciclev10033989m.g

Protein biosynthesis > organelle machinery > plastidial ribosome > large ribosomal subunit proteome > component psRPL34 (1):
LOC18052804

Protein biosynthesis > organelle machinery > plastidial ribosome > large ribosomal subunit proteome > component psRPL3 (1):
- LOC18044696 (50S ribosomal protein L3, chloroplastic)

Protein biosynthesis > organelle machinery > plastidial ribosome > large ribosomal subunit proteome > component psRPL35 (1):
LOC18053733

Protein biosynthesis > organelle machinery > plastidial ribosome > large ribosomal subunit proteome > component psPSRP5 (2):
- LOC18038478 (50S ribosomal protein 5 alpha, chloroplastic)
- LOC18039669 (50S ribosomal protein 5 alpha, chloroplastic)

Protein biosynthesis > organelle machinery > plastidial ribosome > large ribosomal subunit proteome > component psPSRP6 (1):
LOC18041570

Protein biosynthesis > organelle machinery > plastidial ribosome > large ribosomal subunit proteome > component psRPL4 (1):
LOC18035570

Protein biosynthesis > organelle machinery > plastidial ribosome > large ribosomal subunit proteome > component psRPL5 (1):
LOC18046626

Protein biosynthesis > organelle machinery > plastidial ribosome > large ribosomal subunit proteome > component psRPL6 (1):
- LOC18050398 (50S ribosomal protein L6, chloroplastic)

Protein biosynthesis > organelle machinery > plastidial ribosome > large ribosomal subunit proteome > component psRPL9 (1):
LOC18034423

Protein biosynthesis > organelle machinery > plastidial ribosome > large ribosomal subunit proteome > component psRPL10 or mtRPL10 (1):
- LOC18044750 (50S ribosomal protein L10, chloroplastic)

Protein biosynthesis > organelle machinery > plastidial ribosome > large ribosomal subunit proteome > component psRPL11 (1):
LOC18047350
